Tricarboxylic acid cycle in Sanguibacter antarcticus

Class: Carbohydrate metabolism. Proteins placed by automatic annotation (unreviewed entries).

Sub-pathway: succinyl-CoA from 2-oxoglutarate (dehydrogenase route)
Step 1 of 1: dihydrolipoyllysine-residue succinyltransferase (EC 2.3.1.61); oxoglutarate dehydrogenase (succinyl-transferring) (EC 1.2.4.2). Genes: ATL42_0431 (A0A2A9E1Z1)
  N(6)-[(R)-dihydrolipoyl]-L-lysyl-[protein] + succinyl-CoA = N(6)-[(R)-S(8)-succinyldihydrolipoyl]-L-lysyl-[protein] + CoA [RHEA:15213]
  N(6)-[(R)-lipoyl]-L-lysyl-[protein] + 2-oxoglutarate + H(+) = N(6)-[(R)-S(8)-succinyldihydrolipoyl]-L-lysyl-[protein] + CO2 [RHEA:12188]

Sub-pathway: succinate from succinyl-CoA (ligase route)
Step 1 of 1: succinate--CoA ligase (ADP-forming) (EC 6.2.1.5); succinate--CoA ligase (GDP-forming) (EC 6.2.1.4). Genes: sucD (ATL42_1788, A0A2A9E4W3), sucC (ATL42_1789, A0A2A9E6D4)
  succinate + ATP + CoA = succinyl-CoA + ADP + phosphate [RHEA:17661]
  GTP + succinate + CoA = succinyl-CoA + GDP + phosphate [RHEA:22120]

Sub-pathway: fumarate from succinate (eukaryal route)
Step 1 of 1: succinate dehydrogenase (EC 1.3.5.1). Genes: ATL42_1619 (A0A2A9E673)
  a quinone + succinate = fumarate + a quinol [RHEA:40523]

Sub-pathway: (S)-malate from fumarate
Step 1 of 1: fumarate hydratase (EC 4.2.1.2). Genes: fumC (ATL42_1698, A0A2A9E580)
  (S)-malate = fumarate + H2O [RHEA:12460]

Sub-pathway: oxaloacetate from (S)-malate (quinone route)
Step 1 of 1: malate dehydrogenase (quinone) (EC 1.1.5.4). Genes: mqo (ATL42_0615, A0A2A9E138)
  (S)-malate + a quinone = a quinol + oxaloacetate [RHEA:46012]

Sub-pathway: isocitrate from oxaloacetate
Step 1 of 2: citrate synthase (unknown stereospecificity) (EC 2.3.3.16); citrate (Si)-synthase (EC 2.3.3.1). Genes: ATL42_1636 (A0A2A9E6C6)
  oxaloacetate + acetyl-CoA + H2O = citrate + CoA + H(+) [RHEA:16845]
Step 2 of 2: aconitate hydratase (EC 4.2.1.3). Genes: ATL42_0809 (A0A2A9E1N7)
  citrate = D-threo-isocitrate [RHEA:10336]
